Citric Acid Cycle in Faecalicatena contorta 2789STDY5834876
Subsystem of EMBL GEMs Faecalicatena contorta 2789STDY5834876, a genome-scale metabolic model of Faecalicatena contorta 2789STDY5834876. It holds 8 reactions and 9 genes.
The model file names no subsystems; reactions are grouped by the subsystem or pathway that their identifiers have in BiGG, VMH, KEGG or MetaCyc, so a group may be only a fragment of its pathway.

reaction | equation | compartment | EC | gene rule | PMID
Fumarase | Fumarate + H2O ⇌ L-Malate | cytosol | 4.2.1.2 | WP_050639226.1 and WP_055152829.1 | -
Malate dehydrogenase | L-Malate + Nicotinamide adenine dinucleotide ⇌ H+ + Nicotinamide adenine dinucleotide - reduced + Oxaloacetate | cytosol | 1.1.1.37 | WP_050642438.1 or WP_055154386.1 | -
Citrate synthase | Acetyl-CoA + H2O + Oxaloacetate → Citrate + Coenzyme A + H+ | cytosol | 2.3.3.3 | WP_050642236.1 or WP_055154433.1 | -
Aconitase | Citrate ⇌ Isocitrate | cytosol | 4.2.1.3 | WP_055154400.1 | -
Aconitase (half-reaction B, Isocitrate hydro-lyase) | Cis-Aconitate + H2O ⇌ Isocitrate | cytosol | 4.2.1.3 | WP_055154400.1 | -
Isocitrate dehydrogenase (NADP) | Isocitrate + Nicotinamide adenine dinucleotide phosphate ⇌ 2-Oxoglutarate + CO2 + Nicotinamide adenine dinucleotide phosphate - reduced | cytosol | 1.1.1.42 | WP_050642237.1 | -
Aconitase (half-reaction A, Citrate hydro-lyase) | Citrate ⇌ Cis-Aconitate + H2O | cytosol | 4.2.1.3 | WP_055154400.1 | -
Succinate dehydrogenase | Flavin adenine dinucleotide reduced + Fumarate → Flavin adenine dinucleotide oxidized + Succinate | cytosol | 1.3.5.1 | WP_055152604.1 | -

Genes: WP_055154400.1, WP_050642236.1, WP_055154433.1, WP_050639226.1, WP_055152829.1, WP_050642237.1, WP_050642438.1, WP_055154386.1, WP_055152604.1